UDP-N-acetyl-alpha-D-glucosamine biosynthesis in Cognatundibacterium oligocarboniphilum

Class: Nucleotide-sugar biosynthesis. Proteins placed by automatic annotation (unreviewed entries).

Sub-pathway: UDP-N-acetyl-alpha-D-glucosamine from N-acetyl-alpha-D-glucosamine 1-phosphate
Step 1 of 1: UDP-N-acetylglucosamine diphosphorylase (EC 2.7.7.23); glucosamine-1-phosphate N-acetyltransferase (EC 2.3.1.157). Genes: glmU (HV832_08915, A0A850QNI5)
  N-acetyl-alpha-D-glucosamine 1-phosphate + UTP + H(+) = UDP-N-acetyl-alpha-D-glucosamine + diphosphate [RHEA:13509]
  alpha-D-glucosamine 1-phosphate + acetyl-CoA = N-acetyl-alpha-D-glucosamine 1-phosphate + CoA + H(+) [RHEA:13725]
